A KEGG organism pathway
Organism: Couchioplanes caeruleus (Prokaryotes > Bacteria > Actinomycetota > Couchioplanes)
Projected from a reference pathway through KEGG orthologs, so not all of it need apply to this organism.

## Reaction sequence 1 (genes listed for only part of it)
1) 5-Phospho-alpha-D-ribose 1-diphosphate <=> 1-(5-Phospho-D-ribosyl)-ATP. 1-(5-Phospho-D-ribosyl)-ATP + Diphosphate <=> ATP + 5-Phospho-alpha-D-ribose 1-diphosphate (R01071, EC 2.4.2.17). Catalysed by ATP phosphoribosyltransferase: hisG (COUCH_13550).
2) 1-(5-Phospho-D-ribosyl)-ATP => Phosphoribosyl-AMP. Reaction R04035. No gene is listed for this step.
3) Phosphoribosyl-AMP => 5-(5-Phospho-D-ribosylaminoformimino)-1-(5-phosphoribosyl)-imidazole-4-carboxamide. Phosphoribosyl-AMP + H2O <=> 5-(5-Phospho-D-ribosylaminoformimino)-1-(5-phosphoribosyl)-imidazole-4-carboxamide (R04037, EC 3.5.4.19). Catalysed by phosphoribosyl-AMP cyclohydrolase: hisI (COUCH_29390).
4) 5-(5-Phospho-D-ribosylaminoformimino)-1-(5-phosphoribosyl)-imidazole-4-carboxamide <=> N-(5'-Phospho-D-1'-ribulosylformimino)-5-amino-1-(5''-phospho-D-ribosyl)-4-imidazolecarboxamide (R04640, EC 5.3.1.16). Catalysed by phosphoribosyl isomerase A: priA (COUCH_29545).
5) N-(5'-Phospho-D-1'-ribulosylformimino)-5-amino-1-(5''-phospho-D-ribosyl)-4-imidazolecarboxamide => D-erythro-1-(Imidazol-4-yl)glycerol 3-phosphate. N-(5'-Phospho-D-1'-ribulosylformimino)-5-amino-1-(5''-phospho-D-ribosyl)-4-imidazolecarboxamide + L-Glutamine <=> D-erythro-1-(Imidazol-4-yl)glycerol 3-phosphate + 1-(5'-Phosphoribosyl)-5-amino-4-imidazolecarboxamide + L-Glutamate (R04558, EC 4.3.2.10). Catalysed by imidazole glycerol-phosphate synthase subunit HisF: hisF (COUCH_29540); imidazole glycerol-phosphate synthase subunit HisH: hisH (COUCH_29555).
6) D-erythro-1-(Imidazol-4-yl)glycerol 3-phosphate => 3-(Imidazol-4-yl)-2-oxopropyl phosphate. D-erythro-1-(Imidazol-4-yl)glycerol 3-phosphate <=> 3-(Imidazol-4-yl)-2-oxopropyl phosphate + H2O (R03457, EC 4.2.1.19). Catalysed by imidazoleglycerol-phosphate dehydratase: hisB (COUCH_29565).
7) 3-(Imidazol-4-yl)-2-oxopropyl phosphate <=> L-Histidinol phosphate. Reaction R03243. No gene is listed for this step.
8) L-Histidinol phosphate => L-Histidinol. Reaction R03013. No gene is listed for this step.
9) L-Histidinol => L-Histidinal. L-Histidinol + NAD+ <=> L-Histidinal + NADH + H+ (R03012, EC 1.1.1.23). Catalysed by histidinol dehydrogenase: hisD (COUCH_29575).
10) L-Histidinal => L-Histidine. L-Histidinal + H2O + NAD+ <=> L-Histidine + NADH + H+ (R01163, EC 1.1.1.23). Catalysed by histidinol dehydrogenase: hisD.

## Reaction sequence 2 (genes listed for only part of it)
1) L-Glutamate + L-Cysteine => gamma-L-Glutamyl-L-cysteine. ATP + L-Glutamate + L-Cysteine <=> ADP + Orthophosphate + gamma-L-Glutamyl-L-cysteine (R00894, EC 6.3.2.2). Catalysed by glutamate---cysteine ligase: egtA (COUCH_05000), COUCH_22000.
2) New starting compound: L-Histidine => Hercynine. L-Histidine + 3 S-Adenosyl-L-methionine + H+ <=> Hercynine + 3 S-Adenosyl-L-homocysteine (R01169, EC 2.1.1.44). Catalysed by L-histidine Nalpha-methyltransferase: egtD (COUCH_05015).
3) gamma-L-Glutamyl-L-cysteine + Hercynine => gamma-L-Glutamyl-S-(hercyn-2-yl)-L-cysteine S-oxide. Hercynine + gamma-L-Glutamyl-L-cysteine + Oxygen <=> gamma-L-Glutamyl-S-(hercyn-2-yl)-L-cysteine S-oxide + H2O (R11013, EC 1.14.99.50). Catalysed by gamma-glutamyl hercynylcysteine S-oxide synthase: egtB (COUCH_05005).
4) gamma-L-Glutamyl-S-(hercyn-2-yl)-L-cysteine S-oxide => S-(Hercyn-2-yl)-L-cysteine S-oxide. gamma-L-Glutamyl-S-(hercyn-2-yl)-L-cysteine S-oxide + H2O <=> S-(Hercyn-2-yl)-L-cysteine S-oxide + L-Glutamate (R11021, EC 3.5.1.118). Catalysed by gamma-glutamyl hercynylcysteine S-oxide hydrolase: egtC (COUCH_05010).
5) S-(Hercyn-2-yl)-L-cysteine S-oxide => Ergothioneine. Reaction R11023. No gene is listed for this step.

## Reaction sequence 3 (genes listed for only part of it)
1) L-Histidine => Urocanate. L-Histidine <=> Urocanate + Ammonia (R01168, EC 4.3.1.3). Catalysed by histidine ammonia-lyase: hutH (COUCH_33135).
2) Urocanate => 4-Imidazolone-5-propanoate. 4-Imidazolone-5-propanoate <=> Urocanate + H2O (R02914, EC 4.2.1.49). Catalysed by urocanate hydratase: hutU (COUCH_33115).
3) 4-Imidazolone-5-propanoate => N-Formimino-L-glutamate. 4-Imidazolone-5-propanoate + H2O <=> N-Formimino-L-glutamate (R02288, EC 3.5.2.7). Catalysed by imidazolonepropionase: hutI (COUCH_33130).
4) N-Formimino-L-glutamate => N-Formyl-L-glutamate. Reaction R02286. No gene is listed for this step.
5) N-Formyl-L-glutamate => L-Glutamate. Reaction R00525. No gene is listed for this step.

## Further reactions
Imidazole-4-acetaldehyde => Imidazole-4-acetate. Imidazole-4-acetaldehyde + NAD+ + H2O <=> Imidazole-4-acetate + NADH + H+ (R04065, EC 1.2.1.3). Catalysed by aldehyde dehydrogenase (NAD+): COUCH_04470, COUCH_04980.
L-Histidine => Histamine. L-Histidine <=> Histamine + CO2 (R01167, EC 4.1.1.22). Catalysed by histidine decarboxylase: COUCH_14260.
N-Methylhistamine => Methylimidazole acetaldehyde. N-Methylhistamine + H2O + Oxygen <=> Methylimidazole acetaldehyde + Ammonia + Hydrogen peroxide (R04674, EC 1.4.3.4). Catalysed by monoamine oxidase: COUCH_24615.

Name of this pathway: Histidine metabolism - Couchioplanes caeruleus
KEGG pathway ccaz00340
Class: Metabolism > Amino acid metabolism

## Modules complete in this genome
Histidine biosynthesis, PRPP => histidine (M00026)
